Organism: Paracoccus tegillarcae. Proteins placed by automatic annotation (unreviewed entries).

Sub-pathway: (S)-tetrahydrodipicolinate from L-aspartate
Step 1 of 4: aspartate kinase (EC 2.7.2.4). Genes: CUV01_03430 (A0A2K9ENY5)
  L-aspartate + ATP = 4-phospho-L-aspartate + ADP [RHEA:23776]
Step 2 of 4: aspartate-semialdehyde dehydrogenase (EC 1.2.1.11). Genes: asd (CUV01_06905, A0A2K9EDX1), asd (CUV01_07280, A0A2K9EWG7)
  L-aspartate 4-semialdehyde + phosphate + NADP(+) = 4-phospho-L-aspartate + NADPH + H(+) [RHEA:24284]
Step 3 of 4: 4-hydroxy-tetrahydrodipicolinate synthase (EC 4.3.3.7). Genes: dapA (CUV01_02715, A0A2K9EL40)
  L-aspartate 4-semialdehyde + pyruvate = (2S,4S)-4-hydroxy-2,3,4,5-tetrahydrodipicolinate + H2O + H(+) [RHEA:34171]
Step 4 of 4: 4-hydroxy-tetrahydrodipicolinate reductase (EC 1.17.1.8). Genes: dapB (CUV01_07335, A0A2K9ER34)
  (S)-2,3,4,5-tetrahydrodipicolinate + NAD(+) + H2O = (2S,4S)-4-hydroxy-2,3,4,5-tetrahydrodipicolinate + NADH + H(+) [RHEA:35323]
  (S)-2,3,4,5-tetrahydrodipicolinate + NADP(+) + H2O = (2S,4S)-4-hydroxy-2,3,4,5-tetrahydrodipicolinate + NADPH + H(+) [RHEA:35331]

Sub-pathway: LL-2,6-diaminopimelate from (S)-tetrahydrodipicolinate (succinylase route)
Step 1 of 3: 2,3,4,5-tetrahydropyridine-2,6-dicarboxylate N-succinyltransferase (EC 2.3.1.117). Genes: dapD (CUV01_08255, A0A2K9EVS2)
  (S)-2,3,4,5-tetrahydrodipicolinate + succinyl-CoA + H2O = (S)-2-succinylamino-6-oxoheptanedioate + CoA [RHEA:17325]
Step 3 of 3: succinyl-diaminopimelate desuccinylase (EC 3.5.1.18). Genes: CUV01_02970 (A0A2K9EJG8), dapE (CUV01_04630, A0A2K9F0U8)
  N-succinyl-(2S,6S)-2,6-diaminopimelate + H2O = (2S,6S)-2,6-diaminopimelate + succinate [RHEA:22608]

Sub-pathway: DL-2,6-diaminopimelate from LL-2,6-diaminopimelate
Step 1 of 1: diaminopimelate epimerase (EC 5.1.1.7). Genes: dapF (CUV01_10425, A0A2K9EK32)
  (2S,6S)-2,6-diaminopimelate = meso-2,6-diaminopimelate [RHEA:15393]

Sub-pathway: L-lysine from DL-2,6-diaminopimelate
Step 1 of 1: diaminopimelate decarboxylase (EC 4.1.1.20). Genes: lysA (CUV01_09425, A0A2K9EGV6)
  meso-2,6-diaminopimelate + H(+) = L-lysine + CO2 [RHEA:15101]

Pathway: L-lysine biosynthesis via DAP pathway (amino-acid biosynthesis) in Paracoccus tegillarcae.
